Cysteine biosynthesis in Methanococcoides burtonii DSM 6242

Genome GCF_000013725.1 (Euryarchaeota); 3 of 8 orthologous groups present.

- CysH, Phosphoadenylyl sulfate (PAPS) reductase (COG0175; EC 1.8.4.8): MBUR_RS06825 (WP_011499390.1, 667 aa), MBUR_RS09970 (WP_011499952.1, 633 aa)
- CysE, Serine acetyltransferase (COG1045; EC 2.3.1.30): MBUR_RS02110 (WP_052286182.1, 323 aa), MBUR_RS08190 (WP_011499636.1, 212 aa), MBUR_RS08295 (WP_198003725.1, 215 aa)
- CysK, Cysteine synthase (COG0031; EC 2.5.1.47): MBUR_RS02105 (WP_011498563.1, 309 aa)
Not found in this genome: CysN (COG2895), MET3 (COG2046), CysC (COG0529), CysJ (COG0369), CysI (COG0155)
